L-ornithine biosynthesis I

Organism: Zea mays CML228
Source: MaizeGDB_E2P2_CML228 E2P2 pathway table (computationally predicted pathway/genome database)

Reaction steps:
1. acetyl-CoA + L-glutamate => N-acetyl-L-glutamate + coenzyme A + H+ (EC 2.3.1.1; N-ACETYLTRANSFER-RXN)
   enzyme: amino-acid N-acetyltransferase, encoded by Zm00022ab012640, Zm00022ab090940, Zm00022ab162580, Zm00022ab331710, Zm00022ab375150, Zm00022ab410250
2. N-acetyl-L-glutamate + ATP => N-acetylglutamyl-phosphate + ADP (EC 2.7.2.8; ACETYLGLUTKIN-RXN)
   enzyme: acetylglutamate kinase, encoded by Zm00022ab075080, Zm00022ab188720
3. H+ + N-acetylglutamyl-phosphate + NADPH => N-acetyl-L-glutamate 5-semialdehyde + NADP+ + phosphate (EC 1.2.1.38; N-ACETYLGLUTPREDUCT-RXN)
   enzyme: N-acetyl-gamma-glutamyl-phosphate reductase, encoded by Zm00022ab052260
4. L-glutamate + N-acetyl-L-glutamate 5-semialdehyde <=> N-acetyl-L-ornithine + 2-oxoglutarate (EC 2.6.1.11; ACETYLORNTRANSAM-RXN)
   enzyme: acetylornithine transaminase, encoded by Zm00022ab269960, Zm00022ab269990
5. N-acetyl-L-ornithine + H2O => L-ornithine + acetate (EC 3.5.1.16; ACETYLORNDEACET-RXN)
   enzyme: acetylornithine deacetylase, encoded by Zm00022ab255030

Genes (12): Zm00022ab012640, Zm00022ab090940, Zm00022ab162580, Zm00022ab331710, Zm00022ab375150, Zm00022ab410250, Zm00022ab075080, Zm00022ab188720, Zm00022ab052260, Zm00022ab269960, Zm00022ab269990, Zm00022ab255030

Identifier: GLUTORN-PWY
Pathway class: L-Ornithine Biosynthesis
Part of: L-arginine biosynthesis I (via L-ornithine)
Evidence in the reference record: experimental

Summary (from the reference record of this pathway):
The non-protein amino acid ornithine is an important precursor involved in the biosynthesis of several compounds including arginine and proline, and polyamines. In plants ornithine is believed to be synthesized from glutamate via acetylated intermediates [PMID 16122935]. Two alternative routes have been proposed, the liner pathway (depicted here), and the cyclic pathway (arginine biosynthesis II (acetyl cycle)). In the linear pathway, acetylornithine deacetylase (NAOD) is required for releasing ornithine from acetylornithine in the last step. NAOD activity has not been reported in plants however putative acetylornithine deacetlyase coding genes exist in plants [PMID 16122935].
